Organism: Triticum turgidum
Source: MapMan bin assignment (PLAZA 5.0)

Genes assigned to this bin (2):
- TRITD1Av1G057330
- TRITD1Bv1G065180

MapMan bin: Protein homeostasis > ubiquitin-proteasome system > 26S proteasome > 20S core particle > beta-type components > component beta type-2
Identifier: 19.2.5.1.2.2
Parent bin: Protein homeostasis > ubiquitin-proteasome system > 26S proteasome > 20S core particle > beta-type components
